Organism: Urocitellus parryii. Proteins placed by automatic annotation (unreviewed entries).

Sub-pathway: (R)-noradrenaline from dopamine
Step 1 of 1: dopamine beta-monooxygenase (EC 1.14.17.1). Genes: DBH (A0A8D2HBL3)
  dopamine + 2 L-ascorbate + O2 = (R)-noradrenaline + 2 monodehydro-L-ascorbate radical + H2O [RHEA:19117]

Pathway: (R)-noradrenaline biosynthesis (catecholamine biosynthesis) in Urocitellus parryii.
